# Glycine, serine and threonine metabolism - Mycolicibacterium sarraceniae
KEGG pathway msar00260
Organism: Mycolicibacterium sarraceniae (Prokaryotes > Bacteria > Actinomycetota > Mycolicibacterium)
Genes are placed on KEGG's reference pathway by orthology. The organism may not use every step.
Class: Metabolism > Amino acid metabolism

Serine is derived from 3-phospho-D-glycerate, an intermediate of glycolysis, and glycine is derived from serine. Threonine is an essential amino acid, which animals cannot synthesize. In bacteria and plants, threonine is derived from aspartate.

Threonine biosynthesis, aspartate => homoserine => threonine (module M00018, complete in this genome)
(1) L-Aspartate => 4-Phospho-L-aspartate. ATP + L-Aspartate <=> ADP + 4-Phospho-L-aspartate (R00480, EC 2.7.2.4). Catalysed by aspartate kinase: ask (MSAR_12390).
(2) 4-Phospho-L-aspartate => L-Aspartate 4-semialdehyde. L-Aspartate 4-semialdehyde + Orthophosphate + NADP+ <=> 4-Phospho-L-aspartate + NADPH + H+ (R02291, EC 1.2.1.11). Catalysed by aspartate-semialdehyde dehydrogenase: asd (MSAR_12380).
(3) L-Aspartate 4-semialdehyde <=> L-Homoserine. L-Homoserine + NAD+ <=> L-Aspartate 4-semialdehyde + NADH + H+ (R01773, EC 1.1.1.3). Catalysed by homoserine dehydrogenase: MSAR_29760. Alternatively: L-Homoserine + NADP+ <=> L-Aspartate 4-semialdehyde + NADPH + H+ (R01775, EC 1.1.1.3). Catalysed by homoserine dehydrogenase: MSAR_29760.
(4) L-Homoserine => O-Phospho-L-homoserine. ATP + L-Homoserine <=> ADP + O-Phospho-L-homoserine (R01771, EC 2.7.1.39). Catalysed by homoserine kinase: thrB (MSAR_29780).
(5) O-Phospho-L-homoserine => L-Threonine. O-Phospho-L-homoserine + H2O <=> L-Threonine + Orthophosphate (R01466, EC 4.2.3.1). Catalysed by threonine synthase: thrC (MSAR_29770).

Serine biosynthesis, glycerate-3P => serine (module M00020, complete in this genome)
(1) 3-Phospho-D-glycerate <=> 3-Phosphonooxypyruvate. 3-Phospho-D-glycerate + NAD+ <=> 3-Phosphonooxypyruvate + NADH + H+ (R01513, EC 1.1.1.95). Catalysed by D-3-phosphoglycerate dehydrogenase / 2-oxoglutarate reductase: MSAR_00010, serA_2 (MSAR_48740).
(2) 3-Phosphonooxypyruvate <=> O-Phospho-L-serine. O-Phospho-L-serine + 2-Oxoglutarate <=> 3-Phosphonooxypyruvate + L-Glutamate (R04173, EC 2.6.1.52). Catalysed by phosphoserine aminotransferase: serC (MSAR_08660).
(3) O-Phospho-L-serine => L-Serine. O-Phospho-L-serine + H2O <=> L-Serine + Orthophosphate (R00582, EC 3.1.3.3). Catalysed by phosphoserine phosphatase: serB (MSAR_00550).

Glycine cleavage system (module M00621, complete in this genome)
(1) Glycine + Lipoylprotein <=> [Protein]-S8-aminomethyldihydrolipoyllysine + CO2 (R03425, EC 1.4.4.2). Catalysed by glycine cleavage system P protein (glycine dehydrogenase): gcvP (MSAR_38950).
(2) [Protein]-S8-aminomethyldihydrolipoyllysine + Tetrahydrofolate <=> Dihydrolipoylprotein + 5,10-Methylenetetrahydrofolate + Ammonia (R04125, EC 2.1.2.10). Catalysed by glycine cleavage system T protein (aminomethyltransferase): gcvT (MSAR_35720).
(3) Dihydrolipoylprotein => Lipoylprotein. Dihydrolipoylprotein + NAD+ <=> Lipoylprotein + NADH + H+ (R03815, EC 1.8.1.4). Catalysed by dihydrolipoyl dehydrogenase: lpdA (MSAR_22600).
(4) From the substrate of step 2: Glycine + Tetrahydrofolate => Ammonia + 5,10-Methylenetetrahydrofolate. Glycine + Tetrahydrofolate + NAD+ <=> 5,10-Methylenetetrahydrofolate + Ammonia + CO2 + NADH + H+ (R01221, EC 1.4.1.27). Catalysed by glycine cleavage system P protein (glycine dehydrogenase): gcvP; dihydrolipoyl dehydrogenase: lpdA; glycine cleavage system T protein (aminomethyltransferase): gcvT; glycine cleavage system H protein: gcvH (MSAR_38900).

Cysteine biosynthesis, homocysteine + serine => cysteine (module M00338, complete in this genome)
(1) L-Serine + L-Homocysteine => L-Cystathionine. L-Serine + L-Homocysteine <=> L-Cystathionine + H2O (R01290, EC 4.2.1.22). Catalysed by cystathionine beta-synthase: MSAR_26610.
(2) L-Cystathionine <=> L-Cysteine. L-Cystathionine + H2O <=> L-Cysteine + Ammonia + 2-Oxobutanoate (R01001, EC 4.4.1.1). Catalysed by cystathionine gamma-lyase: MSAR_48570.

Further reactions
* Glycine <=> L-Serine. 5,10-Methylenetetrahydrofolate + Glycine + H2O <=> Tetrahydrofolate + L-Serine (R00945, EC 2.1.2.1). Catalysed by glycine hydroxymethyltransferase: glyA (MSAR_26780).
* L-Serine => Pyruvate. L-Serine <=> Pyruvate + Ammonia (R00220, EC 4.3.1.19). Catalysed by threonine dehydratase: ilvA (MSAR_43610).
* Betaine aldehyde => Betaine. Betaine aldehyde + NAD+ + H2O <=> Betaine + NADH + 2 H+ (R02565, EC 1.2.1.8). Catalysed by betaine-aldehyde dehydrogenase: MSAR_05000, MSAR_45560.
* Betaine aldehyde => Betaine. Betaine aldehyde + NADP+ + H2O <=> Betaine + NADPH + 2 H+ (R02566, EC 1.2.1.8). Catalysed by betaine-aldehyde dehydrogenase: MSAR_05000, MSAR_45560.
* L-Threonine <=> Glycine. L-Threonine <=> Glycine + Acetaldehyde (R00751, EC 4.1.2.48). Catalysed by threonine aldolase: ltaE (MSAR_14580).
* Aminoacetone => Methylglyoxal. Aminoacetone + H2O + Oxygen <=> Methylglyoxal + Ammonia + Hydrogen peroxide (R02529, EC 1.4.3.21, 1.4.3.4). Catalysed by monoamine oxidase: MSAR_02570, MSAR_12820; primary-amine oxidase: MSAR_31740.
* Glycine <=> L-Allothreonine. L-Allothreonine <=> Glycine + Acetaldehyde (R06171, EC 4.1.2.48). Catalysed by threonine aldolase: ltaE.
* L-Threonine => 2-Oxobutanoate. L-Threonine <=> 2-Oxobutanoate + Ammonia (R00996, EC 4.3.1.19). Catalysed by threonine dehydratase: ilvA.
* L-Serine => L-Cysteine. L-Serine + Hydrogen sulfide <=> L-Cysteine + H2O (R00891, EC 4.2.1.22). Catalysed by cystathionine beta-synthase: MSAR_26610.
* L-Serine => Phosphatidylserine. CDP-diacylglycerol + L-Serine <=> CMP + Phosphatidylserine (R01800, EC 2.7.8.8). Catalysed by CDP-diacylglycerol---serine O-phosphatidyltransferase: pssA (MSAR_22160).
* L-Serine => L-Tryptophan. L-Serine + Indoleglycerol phosphate <=> L-Tryptophan + D-Glyceraldehyde 3-phosphate + H2O (R02722, EC 4.2.1.20). Catalysed by tryptophan synthase alpha chain: trpA (MSAR_43250); tryptophan synthase beta chain: trpB (MSAR_43260).
* D-Glycerate => 2-Phospho-D-glycerate. D-Glycerate + ATP <=> 2-Phospho-D-glycerate + ADP (R08572, EC 2.7.1.165). Catalysed by glycerate 2-kinase: MSAR_35780.
* 2-Phospho-D-glycerate <=> 3-Phospho-D-glycerate (R01518, EC 5.4.2.11). Catalysed by 2,3-bisphosphoglycerate-dependent phosphoglycerate mutase: gpmA (MSAR_22950).

Modules complete in this genome
* Serine biosynthesis, glycerate-3P => serine (M00020)
* Cysteine biosynthesis, homocysteine + serine => cysteine (M00338)
* Threonine biosynthesis, aspartate => homoserine => threonine (M00018)
* Glycine cleavage system (M00621)
